Faxdc2
Organism: Mus musculus (translated from human by orthology)
Evidence: text mining, prediction, high-throughput screens or automatic expansion of pathway diagrams; not curated as such by hand
Identifier: A0A1W2P8B8

Text-mined or predicted regulation:
1. Esr1 (Estrogen receptor) regulates transcription of Faxdc2 [HTRIdb, PAZAR, DoRothEA confidence D; PMID 18414489]
2. Transcription factors without a cited paper, each regulates transcription of Faxdc2: Bhlhe40, Cebpb, E2f6, Ep300, Hdac2, Hey1, Hnf4g, Jun, Junb, Jund, Max, Myc, Rxra, Tal1, Tbp, Usf1 [ENCODE-distal]; Cebpa, E2f1, Foxa1, Gata3, Stat1, Tfap2c [PAZAR, DoRothEA confidence D]; Gata2, Hnf4a [ENCODE-distal, PAZAR, DoRothEA confidence D]; Hhex, Irf9 [ReMap, DoRothEA confidence D]; Mitf [ARACNe-GTEx, PAZAR, DoRothEA confidence D]; Tcf4 [ENCODE-distal, ENCODE-proximal]